Organism: Sorghum bicolor
Source: MapMan bin assignment (PLAZA 5.0)

Genes assigned to this bin (7):
- LOC8062771 (transmembrane emp24 domain-containing protein p24delta3)
- LOC8077343 (transmembrane emp24 domain-containing protein p24delta3)
- LOC8078932 (transmembrane emp24 domain-containing protein p24delta3)
- LOC8079371 (transmembrane emp24 domain-containing protein p24delta9)
- LOC8080480 (transmembrane emp24 domain-containing protein p24delta9)
- LOC8080661 (transmembrane emp24 domain-containing protein p24delta3)
- LOC8083679 (transmembrane emp24 domain-containing protein p24delta7)

MapMan bin: Vesicle trafficking > ER export trafficking > protein cargo receptor activities > P24 GPI-anchor protein cargo receptor complex > component p24-delta
Identifier: 22.1.2.1.2
Parent bin: Vesicle trafficking > ER export trafficking > protein cargo receptor activities > P24 GPI-anchor protein cargo receptor complex
